MapMan bin: Coenzyme metabolism > tetrapyrrol biosynthesis > protoporphyrin IX formation > protoporphyrinogen IX oxidase
Species: Ostreococcus lucimarinus
Database: MapMan bin assignment (Mercator4 X4, Ensembl Plants 39)
Identifier: 7.12.4.3
Parent bin: Coenzyme metabolism > tetrapyrrol biosynthesis > protoporphyrin IX formation

Genes assigned to this bin (1):
- OSTLU_32279 (hypothetical protein)
